Clusters of the STRING functional association network
Organism: Bos taurus

Mostly uncharacterized, incl. Protein FAM219, and UBAP2/protein lingerer: UBAP2, UHRF1BP1, PWWP2A, TCP11, ZMYM2, PXK, ILRUN, BBX, UBE2R2, DEF6, FAM219B, ANKS1A
Mixed, incl. UBAP2/protein lingerer, and Next to BRCA1, central domain: UBAP2, PWWP2A, ZMYM2, ILRUN, BBX, UBE2R2
Mixed, incl. Protein FAM219, and Bridge-like lipid transfer protein family member 3A/B: UHRF1BP1, TCP11, PXK, DEF6, FAM219B, ANKS1A
Mixed, incl. Hemidesmosome assembly, and Protein FAM161A/B: SMCP, AIDA, FAM161A, LOC613282, STAB1, DST, SPATA1, DST-2
Mostly uncharacterized, incl. Protein FAM210A/B-like, and Protein Smaug, SAM domain: SAMD4A, BCL2L12, FAM210A, TMEM170B, MFAP3, ARMCX2, CCDC70, TMEM168, ZSCAN10, CCDC69, PERP-2
Mixed, incl. Protein Smaug, SAM domain, and Transmembrane protein 170: SAMD4A, BCL2L12, TMEM170B, MFAP3, CCDC70, TMEM168
Mixed, incl. Protein FAM210A/B-like, and P53-induced protein: FAM210A, ARMCX2, ZSCAN10, CCDC69, PERP-2
Mixed, incl. Ribonuclease A, active site, and Fibronectin type 2 domain: LOC616125, BSP3, PHLDB3, BRB, SPADH2, OR2A2, ELF3, RNASE1, SPADH1, LOC506533, CABP5, ELF4, RNASE1-2, F1MRF8_BOVIN, ZNF575, F1MSQ0_BOVIN, ANG2, F1MJB9_BOVIN, BSP1, BSP5, OR2T12, LOC101903018, RNH1, LYPD3, ENSBTAP00000065863, LOC517093, ENSBTAP00000069790, ANG, LOC618664, LOC100299268
Mixed, incl. Positive regulation of sperm capacitation, and Spermadhesin: BSP3, PHLDB3, SPADH2, OR2A2, ELF3, SPADH1, CABP5, ELF4, RNASE1-2, ZNF575, F1MJB9_BOVIN, BSP1, BSP5, OR2T12, LOC101903018, LYPD3, LOC618664
Mixed, incl. Spermadhesin, and Positive regulation of sperm capacitation: PHLDB3, SPADH2, SPADH1, CABP5, RNASE1-2, ZNF575, F1MJB9_BOVIN, BSP1, BSP5, LOC101903018, LYPD3, LOC618664
Mixed, incl. Spermadhesin, and Positive regulation of sperm capacitation: SPADH2, SPADH1, RNASE1-2, BSP1, BSP5, LOC101903018, LOC618664
Mixed, incl. PHLDB1/2/3, PH domain, and Calcium binding protein 1/2/4/5: PHLDB3, CABP5, ZNF575, F1MJB9_BOVIN, LYPD3
Mixed, incl. NK T cell activation, and Seminal plasma protein, PDC-109-like: BSP3, OR2A2, ELF3, ELF4, OR2T12
Ribonuclease A, active site, and Butyrophilin subfamily 1/2, SPRY/PRY domain: BRB, RNASE1, LOC506533, F1MRF8_BOVIN, F1MSQ0_BOVIN, ANG2, RNH1, ENSBTAP00000065863, LOC517093, ANG
angiogenin-PRI complex, and Pancreatic ribonuclease: RNASE1, F1MSQ0_BOVIN, ANG2, RNH1, ANG
Mostly uncharacterized, incl. Exonuclease, and KRBA1 family repeat: KRBA1, PNPLA8, C14H8orf34, LRRC61, LOC100847773, ZNF583, REPIN1, ZSCAN25, LOC512441, ZNF787, COA1, ENSBTAP00000072492, UBE3D, ERI2
Mixed, incl. Exonuclease, and KRBA1 family repeat: KRBA1, PNPLA8, LRRC61, REPIN1, LOC512441, COA1, ERI2
Mixed, incl. Cyclin binding, and Leucine rich region: C14H8orf34, LOC100847773, ZNF583, ZSCAN25, ZNF787, ENSBTAP00000072492, UBE3D
Mostly uncharacterized, incl. Tetratricopeptide repeat 2, and Protein tyrosine phosphatase, catalytic domain: MROH2B, INSYN2B, LRRC27, TMTC1, MB21D2, OR2W3, CAPN8, PPWD1, NREP, DEFB7, CHAT, PTPN9, GOLIM4, ZNF214, TMEM65, CRACR2B, PRAM1, MAP3K10, OTOGL, OR13C8, C5AR2, ZNF514, ZNF677, F1N7R8_BOVIN, OR52J3, ADAMTS6, ZNF705A, TTC9, LRRC14B, TPC3, C6orf132, LOC783884, RASEF, FRMD3, MALL, ADM5, PTPRQ, LOC783995, C3H1orf162
Mostly uncharacterized, incl. Tetratricopeptide repeat 2, and Protein tyrosine phosphatase, catalytic domain: MROH2B, INSYN2B, TMTC1, MB21D2, OR2W3, CAPN8, PPWD1, NREP, DEFB7, PTPN9, GOLIM4, ZNF214, TMEM65, CRACR2B, MAP3K10, OTOGL, OR13C8, C5AR2, ZNF514, OR52J3, ADAMTS6, TTC9, LRRC14B, TPC3, C6orf132, LOC783884, RASEF, FRMD3, MALL, ADM5, PTPRQ, LOC783995
Mostly uncharacterized, incl. Neuronal protein 3.1, and Arabinose metabolic process: MROH2B, TMTC1, MB21D2, OR2W3, CAPN8, NREP, PTPN9, ZNF214, MAP3K10, OTOGL, OR13C8, ZNF514, OR52J3, LRRC14B, TPC3, MALL, PTPRQ
Mixed, incl. Neuronal protein 3.1, and MLK1-3, SH3 domain: MROH2B, MB21D2, CAPN8, NREP, PTPN9, MAP3K10, ZNF514, OR52J3, TPC3, MALL
Mixed, incl. MLK1-3, SH3 domain, and Mab-21-like, nucleotidyltransferase domain: MROH2B, MB21D2, CAPN8, MAP3K10, OR52J3
Mixed, incl. Neuronal protein 3.1, and CRAL/TRIO, N-terminal domain: NREP, PTPN9, ZNF514, TPC3, MALL
Ribonuclease CAF1, and Endonuclease/Exonuclease/phosphatase family: NOCT, PNLDC1, ANGEL1, TOE1, PARN
Mixed, incl. Arabinose metabolic process, and Vestibular receptor cell morphogenesis: TMTC1, OR2W3, ZNF214, OTOGL, OR13C8, LRRC14B, PTPRQ
Mostly uncharacterized, incl. FAM196 family, and Opsonin receptor activity: INSYN2B, PPWD1, DEFB7, GOLIM4, TMEM65, C5AR2, ADAMTS6, TTC9, C6orf132, RASEF, FRMD3, ADM5
Mixed, incl. AIP/AIPL1/TTC9, and Calcitonin/adrenomedullin: TMEM65, TTC9, RASEF, FRMD3, ADM5
Mixed, incl. FAM196 family, and Cyclophilin-type peptidyl-prolyl cis-trans isomerase, cyclophilin A-like: INSYN2B, PPWD1, GOLIM4, ADAMTS6, C6orf132
Mixed, incl. FYN-binding protein 1/2-like, and Acetate ester biosynthetic process: LRRC27, CHAT, PRAM1, ZNF677, F1N7R8_BOVIN
Mostly uncharacterized, incl. Uncharacterised protein family UPF0390, and Neuralized: C7H19orf53, NEURL3, C1H3orf33, RNF19B, TMEM223, FGL2, F1MY67_BOVIN, PPTC7, NEK5, MIER2, E1BL28_BOVIN, FAM216A, LOC785287, SMIM4, C10H15orf62, C10H15orf61, NRK, ZNF22, CYS1, DNAJC4, ENSBTAP00000060911, PDZK1IP1, TMEM101, ZNF2, CCDC124, HVCN1, AIF1L, LOC104974345, SEC14L6, ENSBTAP00000073279, RNF6
Mostly uncharacterized, incl. Uncharacterised protein family UPF0390, and Neuralized: C7H19orf53, NEURL3, C1H3orf33, RNF19B, TMEM223, FGL2, MIER2, E1BL28_BOVIN, SMIM4, C10H15orf62, C10H15orf61, NRK, ZNF22, DNAJC4, PDZK1IP1, TMEM101, ZNF2, CCDC124, AIF1L, LOC104974345, ENSBTAP00000073279, RNF6
Mixed, incl. Uncharacterised protein family UPF0390, and Allograft inflammatory factor 1: C7H19orf53, C1H3orf33, E1BL28_BOVIN, C10H15orf62, C10H15orf61, DNAJC4, ZNF2, CCDC124, AIF1L, LOC104974345, ENSBTAP00000073279
Mixed, incl. Glycine N-benzoyltransferase activity, and Regulation of pseudopodium assembly: C1H3orf33, C10H15orf62, C10H15orf61, DNAJC4, CCDC124, LOC104974345, ENSBTAP00000073279
Mixed, incl. Neuralized, and PDZK1-interacting protein 1/SMIM24: NEURL3, RNF19B, TMEM223, SMIM4, PDZK1IP1, TMEM101, RNF6
Mixed, incl. FAM216, and Random inactivation of X chromosome: PPTC7, NEK5, FAM216A, LOC785287, HVCN1
Mixed, incl. Messenger ribonucleoprotein complex, and Ras GTPase-activating protein-binding protein: STAU1, CPEB1, CPEB4, CPEB3, LSM12, CAPRIN1, G3BP1, NUFIP2, ATXN2L, FMR1, CPEB2, TENT2, STAU2, G3BP2, FXR2, FXR1, TIA1, USP10
Mixed, incl. B-box-type zinc finger, and Zinc finger, C3HC4 RING-type: ANKRD29, TRIM24, SPACA9, TRIM34, OR6C76, OLA1, NFKBID, TRIM69, TRIM40, TRIM39, TRIM59, TRIM13, RNF149, TRIM15, ARMC12, SERPINI2, TRIM6, FBXO9, ANGPTL7, TRIM32, TRIM54, TRIM42, TRIM11, TRIM17, TRIM47, PNRC1, TRIM41, TRIM62, TRIM66, TRIM7, TRIM65, TRIM14, TRIM37, TRIM9, LRRC57, SMARCAD1, TRIM26, OR5V1, OR12D3, TRIM44, OR52H1, TRIM36, TFEC, TRIM33, SERPINE3, SPRYD7, TRIM8, MKRN3, WDR49, TMEM263, WDFY2, TRIM29, ENSBTAP00000069421, ZBED9
B-box-type zinc finger, and Proline-rich nuclear receptor coactivator 1/2: TRIM24, TRIM34, TRIM69, TRIM39, TRIM59, TRIM13, RNF149, ARMC12, TRIM6, ANGPTL7, TRIM32, TRIM54, TRIM42, TRIM11, TRIM17, TRIM47, PNRC1, TRIM41, TRIM62, TRIM66, TRIM7, TRIM65, TRIM14, TRIM37, TRIM9, LRRC57, SMARCAD1, TRIM44, OR52H1, TRIM36, TRIM33, SPRYD7, TRIM8, MKRN3, TMEM263, TRIM29, ZBED9
B-box-type zinc finger, and Proline-rich nuclear receptor coactivator 1/2: TRIM24, TRIM34, TRIM69, TRIM39, TRIM59, TRIM6, ANGPTL7, TRIM32, TRIM54, TRIM42, TRIM11, TRIM47, PNRC1, TRIM41, TRIM62, TRIM66, TRIM65, TRIM14, TRIM37, TRIM9, SMARCAD1, TRIM44, OR52H1, TRIM36, TRIM33, TRIM8, TRIM29, ZBED9
